EMBL GEMs Amycolatopsis methanolica 239: Anaplerotic Reactions
Organism: Amycolatopsis methanolica 239
7 reactions and 8 genes.
The model file names no subsystems; reactions are grouped by the subsystem or pathway that their identifiers have in BiGG, VMH, KEGG or MetaCyc, so a group may be only a fragment of its pathway.

1. Isocitrate lyase (ICL), EC 4.1.3.1
   Isocitrate → Glyoxylate + Succinate  (cytosol)
   Genes: WP_017987399.1

2. Malate synthase (MALS), EC 2.3.3.9
   Acetyl-CoA + Glyoxylate + H2O → Coenzyme A + H+ + L-Malate  (cytosol)
   Genes: WP_017987400.1 or WP_026153918.1

3. Malic enzyme (NAD) (ME1), EC 1.1.1.39
   L-Malate + Nicotinamide adenine dinucleotide → CO2 + Nicotinamide adenine dinucleotide - reduced + Pyruvate  (cytosol)
   Genes: WP_017984690.1

4. Malic enzyme (NADP) (ME2), EC 1.1.1.40
   L-Malate + Nicotinamide adenine dinucleotide phosphate → CO2 + Nicotinamide adenine dinucleotide phosphate - reduced + Pyruvate  (cytosol)
   Genes: WP_017984690.1 or WP_017985267.1

5. Inorganic diphosphatase (PPA), EC 3.6.1.1
   H2O + Diphosphate → H+ + 2 Phosphate  (cytosol)
   Genes: WP_017985445.1 or WP_026153489.1

6. Inorganic triphosphatase (PPA2), EC 3.6.1.25
   H2O + Inorganic triphosphate → H+ + Phosphate + Diphosphate  (cytosol)
   Genes: WP_026153489.1

7. Phosphoenolpyruvate carboxykinase (PPCK), EC 4.1.1.49
   ATP + Oxaloacetate → ADP + CO2 + Phosphoenolpyruvate  (cytosol)
   Genes: WP_017985842.1